L-isoleucine biosynthesis in Striga asiatica

Class: Amino-acid biosynthesis. Proteins placed by automatic annotation (unreviewed entries).

Sub-pathway: 2-oxobutanoate from L-threonine
Step 1 of 1: threonine ammonia-lyase (EC 4.3.1.19). Genes: STAS_16725 (A0A5A7Q578), STAS_31846 (A0A5A7RCE3)
  L-threonine = 2-oxobutanoate + NH4(+) [RHEA:22108]

Sub-pathway: L-isoleucine from 2-oxobutanoate
Step 1 of 4: acetolactate synthase (EC 2.2.1.6). Genes: STAS_12625 (A0A5A7PTY6), STAS_29218 (A0A5A7R2Y0)
  2 pyruvate + H(+) = (2S)-2-acetolactate + CO2 [RHEA:25249]
Step 2 of 4: ketol-acid reductoisomerase (NADP(+)) (EC 1.1.1.86); ketol-acid reductoisomerase [NAD(P)(+)] (EC 1.1.1.383). Genes: STAS_24450 (A0A5A7QR23), STAS_34177 (A0A5A7RH59)
  (2R)-2,3-dihydroxy-3-methylbutanoate + NADP(+) = (2S)-2-acetolactate + NADPH + H(+) [RHEA:22068]
  (2R,3R)-2,3-dihydroxy-3-methylpentanoate + NADP(+) = (S)-2-ethyl-2-hydroxy-3-oxobutanoate + NADPH + H(+) [RHEA:13493]
Step 3 of 4: dihydroxy-acid dehydratase (EC 4.2.1.9). Genes: STAS_18396 (A0A5A7Q8T7)
  (2R,3R)-2,3-dihydroxy-3-methylpentanoate = (S)-3-methyl-2-oxopentanoate + H2O [RHEA:27694]
  (2R)-2,3-dihydroxy-3-methylbutanoate = 3-methyl-2-oxobutanoate + H2O [RHEA:24809]

Not placed at a step:
Other members. Genes: STAS_04063 (A0A5A7P6M4), STAS_13047 (A0A5A7PV35)
